# Klebsiella pneumoniae 1_GR_13

Carbohydrate-active enzymes of this genome, by CAZy family (locus or protein name [GenBank protein]).
Taxonomy ID: 573
Lineage: cellular organisms; Bacteria; Pseudomonadati; Pseudomonadota; Gammaproteobacteria; Enterobacterales; Enterobacteriaceae; Klebsiella; complex; Klebsiella pneumoniae
Glycoside Hydrolases (GH) in 62 proteins; GlycosylTransferases (GT) in 43 proteins; Polysaccharide Lyases (PL) in 1 proteins; Carbohydrate Esterases (CE) in 5 proteins; Carbohydrate-Binding Modules (CBM) in 13 proteins

GH1
  A6D67_006715 [AZH91819.1]
  A6D67_005645 [AZH91624.1]
  A6D67_011745 [AZH92727.1]
  A6D67_004635 [AZH91430.1]
  A6D67_005555 [AZH91607.1]
  A6D67_017240 [AZH93749.1]
  A6D67_004265 [AZH91365.1]
  A6D67_008295 [AZH92105.1]
GH2
  A6D67_027390 (LacZ) [AZH95757.1]
  A6D67_013590 (LacZ) [AZH93072.1]
GH3
  A6D67_008335 [AZH92112.1]
  A6D67_015915 [AZH93509.1]
GH4
  A6D67_023635 [AZH94890.1]
  A6D67_022900 [AZH95459.1]
  A6D67_000105 [AZH90587.1]
  A6D67_000510 [AZH90659.1]
  A6D67_014850 [AZH93308.1]
  A6D67_013155 [AZH92992.1]
  A6D67_015235 [AZH93381.1]
GH5+CBM35
  A6D67_005550 [AZH91606.1]
GH8
  A6D67_001230 [AZH90790.1]
  A6D67_001190 [AZH90783.1]
GH13
  A6D67_022890 (TreC) [AZH94752.1]
  A6D67_000925 [AZH90736.1]
  A6D67_009285 [AZH92275.1]
  A6D67_012410 [AZH92854.1]
GH18
  A6D67_015405 [AZH93414.1]
GH23
  A6D67_023955 [AZH94950.1]
  A6D67_021800 [AZH95447.1]
  A6D67_003925 [AZH91298.1]
  A6D67_009915 [AZH92389.1]
  A6D67_006415 [AZH91760.1]
GH23+CBM50+CBM50
  A6D67_020540 [AZH94337.1]
GH31
  A6D67_000500 [AZH90657.1]
  A6D67_017215 [AZH93744.1]
GH32
  A6D67_004575 [AZH95300.1]
  A6D67_018960 [AZH94048.1]
GH36
  A6D67_025260 [AZH95175.1]
GH37
  A6D67_009925 (TreA) [AZH92391.1]
  A6D67_001300 (TreF) [AZH90803.1]
GH42
  A6D67_019410 [AZH94128.1]
GH43
  A6D67_021125 [AZH94438.1]
GH43+CBM91
  A6D67_022545 [AZH94692.1]
  A6D67_003830 [AZH91282.1]
GH53
  A6D67_019415 [AZH94129.1]
GH77
  A6D67_001735 [AZH90887.1]
GH78
  A6D67_012135 [AZH92803.1]
GH102
  A6D67_005000 [AZH91500.1]
GH103
  A6D67_005730 [AZH91641.1]
GH104
  A6D67_003440 [AZH91206.1]
GH105
  A6D67_009450 [AZH92305.1]
GH186
  A6D67_016135 (MdoG) [AZH93550.1]
  A6D67_011835 (MdoD) [AZH92745.1]
GHnc
  A6D67_026355 [AZH95582.1]
  A6D67_027210 [AZH95735.1]
  A6D67_000935 [AZH90737.1]
  A6D67_015960 [AZH95385.1]
GT2
  A6D67_023580 (PgaC) [AZH94880.1]
  A6D67_000795 [AZH90710.1]
  A6D67_008785 [AZH92189.1]
  A6D67_016130 [AZH93549.1]
  A6D67_000730 [AZH90699.1]
  A6D67_008660 [AZH92169.1]
  A6D67_008775 [AZH92187.1]
  A6D67_001220 (BcsA) [AZH90789.1]
  A6D67_001420 [AZH90824.1]
  A6D67_001170 (BcsA) [AZH90779.1]
  A6D67_000720 [AZH90697.1]
GT4
  A6D67_008780 [AZH92188.1]
  A6D67_008670 [AZH92171.1]
  A6D67_000735 [AZH90700.1]
  A6D67_000740 [AZH90701.1]
  A6D67_008675 [AZH92172.1]
GT5
  A6D67_001680 [AZH90876.1]
GT9
  A6D67_000755 (fragment) [AZH95278.1]
  A6D67_000770 [AZH90705.1]
  A6D67_000745 (RfaQ) [AZH90702.1]
  A6D67_015515 [AZH93436.1]
  A6D67_000775 [AZH90706.1]
GT19
  A6D67_020700 [AZH94358.1]
GT20
  A6D67_009435 [AZH92302.1]
GT26
  A6D67_024770 [AZH95088.1]
GT28
  A6D67_021225 (MurG) [AZH94457.1]
GT30
  A6D67_000725 [AZH90698.1]
GT35
  A6D67_001730 [AZH90886.1]
  A6D67_001685 [AZH90877.1]
GT51
  A6D67_002650 [AZH91055.1]
  A6D67_020860 (MrcB) [AZH94388.1]
  A6D67_006585 [AZH91793.1]
  A6D67_001830 [AZH90904.1]
GT56
  A6D67_024780 [AZH95090.1]
GT73
  A6D67_000765 [AZH90704.1]
GT83
  A6D67_001435 [AZH90827.1]
GT111+GT8
  A6D67_008765 [AZH92185.1]
GT119
  A6D67_021230 [AZH94458.1]
  A6D67_018210 [AZH93913.1]
GT120
  A6D67_024775 [AZH95089.1]
GT121
  A6D67_000760 [AZH95279.1]
GTnc
  A6D67_008665 (fragment) [AZH92170.1]
PL22
  A6D67_004550 [AZH91414.1]
CE4
  A6D67_012670 (PuuE) [AZH92904.1]
CE4+GH153
  A6D67_023575 [AZH95463.1]
CE8
  A6D67_017565 [AZH93810.1]
CE9
  A6D67_018040 [AZH93888.1]
CE11
  A6D67_021195 (LpxC) [AZH94451.1]
CBM34+GH13
  A6D67_019860 [AZH94215.1]
CBM41+CBM48+GH13
  A6D67_020880 [AZH94391.1]
CBM48+GH13
  A6D67_001665 [AZH90873.1]
  A6D67_001670 [AZH90874.1]
CBM50
  A6D67_009540 [AZH92323.1]
  A6D67_004340 [AZH91380.1]
  A6D67_012950 [AZH92954.1]
  A6D67_005365 [AZH91571.1]